Pathway: Cytoskeleton in muscle cells - Hemicordylus capensis (graceful crag lizard)
KEGG pathway hcg04820
Organism: Hemicordylus capensis (graceful crag lizard) (Eukaryotes > Animals > Reptiles > Squamata)
The steps and any description are KEGG's general ones. This genome's genes are matched to them by orthology.
Class: Cellular Processes > Cell motility

[Genes]
* AMPD2 (128323493): AMP deaminase 2 isoform X1 [K01490; EC 3.5.4.6]
* AMPD3 (128326108): AMP deaminase 3 isoform X1 [K01490; EC 3.5.4.6]
* AMPD1 (128353020): AMP deaminase 1 [K01490; EC 3.5.4.6]
* ATP1A3 (128332623): sodium/potassium-transporting ATPase subunit alpha-3 [K01539; EC 7.2.2.13]
* 128337109: sodium/potassium-transporting ATPase subunit alpha-2 isoform X1 [K01539; EC 7.2.2.13]
* ATP1A1 (128343356): sodium/potassium-transporting ATPase subunit alpha-1 [K01539; EC 7.2.2.13]
* ATP1B2 (128330330): sodium\/potassium-transporting ATPase subunit beta-2 isoform X1 [K01540]
* ATP1B4 (128335539): protein ATP1B4 isoform X1 [K01540]
* ATP1B3 (128350092): sodium\/potassium-transporting ATPase subunit beta-3 isoform X1 [K01540]
* ATP1B1 (128351097): sodium\/potassium-transporting ATPase subunit beta-1 [K01540]
* ENO3 (128329053): beta-enolase isoform X1 [K01689; EC 4.2.1.11]
* ENO1 (128338409): alpha-enolase isoform X1 [K01689; EC 4.2.1.11]
* ENO2 (128342824): gamma-enolase [K01689; EC 4.2.1.11]
* FMN2 (128346969): formin 2 [K02184]
* DAAM1 (128334900): disheveled-associated activator of morphogenesis 1 isoform X1 [K04512]
* DAAM2 (128349300): disheveled-associated activator of morphogenesis 2 isoform X1 [K04512]
* THBS3 (128336957): thrombospondin-3 isoform X1 [K04659]
* COMP (128341849): cartilage oligomeric matrix protein [K04659]
* THBS2 (128345370): thrombospondin-2 [K04659]
* THBS4 (128347990): thrombospondin-4 isoform X1 [K04659]
* DCN (128327301): decorin [K04660]
* LAMA1 (128324877): laminin, alpha 1/2 [K05637]
* LAMA2 (128340685): laminin, alpha 1/2 [K05637]
* 128334753: actin, cytoplasmic type 5-like [K05692]
* 128334754: actin, clone 302-like [K05692]
* 128334943: actin, cytoplasmic type 5-like [K05692]
* 128335037: actin, cytoplasmic type 5-like [K05692]
* 128335041: actin, clone 302-like [K05692]
* 128335052: actin, cytoplasmic type 5-like [K05692]
* 128335063: actin, cytoplasmic type 5-like [K05692]
* ACTB (128336777): actin, cytoplasmic 1 [K05692]
* ACTG1 (128342805): actin, cytoplasmic 2 [K05692]
* VCL (128349738): vinculin isoform X1 [K05700]
* FN1 (128339417): fibronectin isoform X1 [K05717]
* ITGB1 (128329652): integrin beta-1 isoform X1 [K05719]
* 128340249: myosin light chain 1 [K05738]
* MYL1 (128340364): myosin light chain 1 [K05738]
* DIAPH1 (128323474): diaphanous 1 [K05740]
* DIAPH2 (128335723): diaphanous 2 [K05741]
* DIAPH3 (128351464): diaphanous 3 [K05745]
* TNNC1 (128345813): troponin C, slow skeletal and cardiac muscles [K05865]
* SPTAN1 (128339109): spectrin alpha chain, non-erythrocytic 1 isoform X1 [K06114]
* SPTBN1 (128323155): spectrin beta, non-erythrocytic 1/4/5 [K06115]
* SPTBN4 (128332649): spectrin beta, non-erythrocytic 1/4/5 [K06115]
* SPTBN5 (128352472): spectrin beta, non-erythrocytic 1/4/5 [K06115]
* COL1A1 (128329733): collagen type I alpha [K06236]
* COL1A2 (128331360): collagen type I alpha [K06236]
* COL4A6 (128335274): collagen alpha-6(IV) chain isoform X1 [K06237]
* COL4A5 (128335513): collagen alpha-5(IV) chain isoform X1 [K06237]
* COL4A2 (128339623): collagen alpha-2(IV) chain isoform X1 [K06237]
* COL4A1 (128339624): collagen alpha-1(IV) chain isoform X1 [K06237]
* COL4A4 (128349774): collagen alpha-4(IV) chain isoform X1 [K06237]
* COL4A3 (128349775): collagen alpha-3(IV) chain [K06237]
* 128331672: collagen alpha-6(VI) chain-like isoform X1 [K06238]
* 128331673: collagen alpha-6(VI) chain-like isoform X1 [K06238]
* 128331674: LOW QUALITY PROTEIN: collagen alpha-6(VI) chain-like [K06238]
* COL6A3 (128339353): collagen alpha-3(VI) chain isoform X1 [K06238]
* COL6A2 (128340247): collagen alpha-2(VI) chain isoform X1 [K06238]
* COL6A1 (128340391): collagen alpha-1(VI) chain [K06238]
* AGRN (128338425): agrin [K06254]
* HSPG2 (128338382): basement membrane-specific heparan sulfate proteoglycan core protein isoform X1 [K06255]
* SDC1 (128340637): syndecan-1 isoform X1 [K06257]
* DAG1 (128343201): dystroglycan 1 [K06265]
* TLN2 (128334866): talin-2 isoform X1 [K06271]
* TLN1 (128342472): talin-1 isoform X1 [K06271]
* ZYX (128347393): zyxin [K06273]
* ITGA2B (128330519): integrin alpha-IIb [K06476]
* ITGA1 (128345362): integrin alpha-1 isoform X1 [K06480]
* ITGA2 (128344963): integrin alpha-2 isoform X1 [K06481]
* ITGA3 (128331654): integrin alpha-3 isoform X1 [K06482]
* ITGA4 (128340708): integrin alpha-4 isoform X1 [K06483]
* ITGA5 (128347108): integrin alpha-5 [K06484]
* ITGA6 (128332120): integrin alpha-6 isoform X1 [K06485]
* ITGAV (128334765): integrin alpha-V isoform X1 [K06487]
* ITGB3 (128331773): integrin beta-3 isoform X1 [K06493]
* ITGB4 (128344213): integrin beta-4 isoform X1 [K06525]
* ITGA7 (128347626): integrin alpha-7 isoform X1 [K06583]
* ITGA8 (128331799): integrin alpha 8 [K06584]
* ITGA9 (128329826): integrin alpha 9 [K06585]
* ITGA10 (128337561): integrin alpha 10 [K06586]
* ITGA11 (128334672): integrin alpha 11 [K06587]
* ITGB5 (128332942): integrin beta-5 isoform X1 [K06588]
* ITGB6 (128329516): integrin beta-6 isoform X1 [K06589]
* ITGB7 (128343575): integrin beta-7 isoform X1 [K06590]
* ITGB8 (128330494): integrin beta-8 isoform X1 [K06591]
* VCAN (128345908): versican core protein [K06793]
* FBN1 (128334769): fibrillin-1 isoform X1 [K06825]
* NID2 (128328097): nidogen (entactin) [K06826]
* NID1 (128346579): nidogen (entactin) [K06826]
* DSG2 (128325376): desmoglein 2 [K07597]
* 128323732: desmocollin-2-like [K07601]
* 128324224: desmocollin-1-like [K07601]
* 128324813: desmocollin-1-like isoform X1 [K07601]
* VIM (128331403): vimentin [K07606]
* DES (128339395): desmin [K07610]
* 128334762: lamin B [K07611]
* LMNB1 (128343333): lamin-B1 isoform X1 [K07611]
* LMNB2 (128345248): lamin-B2 [K07611]
* BGN (128345523): biglycan [K08118]
* COL9A3 (128323606): collagen type IX alpha [K08131]
* 128324215: collagen type IX alpha [K08131]
* COL9A2 (128332900): collagen type IX alpha [K08131]
* COL9A1 (128340910): collagen type IX alpha [K08131]
* CAPN3 (128340139): calpain-3 isoform X1 [K08573; EC 3.4.22.54]
* ANK2 (128326876): ankyrin-2 [K09255]
* ANK3 (128349864): ankyrin-3 [K09259]
* TPM3 (128337033): tropomyosin 3 [K09290]
* CSRP1 (128323623): cysteine and glycine-rich protein [K09377]
* CSRP2 (128328375): cysteine and glycine-rich protein [K09377]
* CSRP3 (128339981): cysteine and glycine-rich protein [K09377]
* JUP (128328998): junction plakoglobin [K10056]
* MYL2 (128338183): myosin regulatory light chain 2, ventricular/cardiac muscle isoform isoform X1 [K10351]
* MYH9 (128326516): myosin-9 [K10352]
* 128329978: myosin-10-like isoform X1 [K10352]
* MYH11 (128336512): myosin-11 isoform X1 [K10352]
* MYH10 (128342978): myosin-10 isoform X1 [K10352]
* ACTA1 (128345870): actin, alpha skeletal muscle [K10354]
* CAPZA1 (128322839): F-actin-capping protein subunit alpha-1 [K10364]
* CAPZA2 (128326158): F-actin-capping protein subunit alpha-2 [K10364]
* CAPZA3 (128328329): F-actin-capping protein subunit alpha-3 isoform X1 [K10364]
* 128335025: F-actin-capping protein subunit alpha-2-like [K10364]
* CAPZB (128338350): F-actin-capping protein subunit beta isoform X1 [K10365]
* DMD (128350337): dystrophin [K10366]
* TMOD1 (128344712): tropomodulin-1 isoform X1 [K10370]
* TNNI1 (128323126): troponin I, slow skeletal muscle [K10371]
* 128329641: troponin T, slow skeletal muscle [K10372]
* TPM1 (128334802): tropomyosin alpha-1 chain isoform X1 [K10373]
* TPM2 (128342475): tropomyosin 2 [K10374]
* TPM4 (128346934): tropomyosin 4 [K10375]
* DSP (128324213): desmoplakin isoform X1 [K10381]
* PLEC (128322889): plectin [K10388]
* TRIM54 (128325370): tripartite motif-containing protein 54 [K10653]
* TRIM55 (128324590): tripartite motif-containing protein 55 [K10654]
* 128353008: tripartite motif-containing protein 55 [K10654]
* TRIM63 (128333254): E3 ubiquitin-protein ligase TRIM63 [K10655; EC 2.3.2.27]
* TNNC2 (128323987): troponin C, skeletal muscle [K12042]
* TNNI2 (128326090): troponin I, fast skeletal muscle [K12043]
* TNNI3 (128329908): troponin I, cardiac muscle [K12044]
* TNNT2 (128323308): troponin T, cardiac muscle [K12045]
* TNNT3 (128326663): troponin T, fast skeletal muscle [K12046]
* 128337481: actin, alpha cardiac muscle 1-like [K12314]
* ACTC1 (128340630): actin, alpha cardiac muscle 1 [K12314]
* 128350516: actin, alpha skeletal muscle B isoform X1 [K12314]
* ACTG2 (128333851): actin, gamma-enteric smooth muscle [K12315]
* MYBPC1 (128327092): myosin-binding protein C, slow-type [K12557]
* MYBPC2 (128330734): myosin-binding protein C, fast-type [K12558]
* SGCD (128345772): delta-sarcoglycan [K12563]
* SGCG (128348733): gamma-sarcoglycan [K12564]
* SGCA (128331445): alpha-sarcoglycan [K12565]
* SGCB (128327614): beta-sarcoglycan [K12566]
* TTN (128333300): titin isoform X1 [K12567; EC 2.7.11.1]
* MYBPC3 (128328504): myosin-binding protein C, cardiac-type [K12568]
* EMD (128341983): emerin [K12569]
* LMNA (128337445): lamin [K12641]
* PKP2 (128327974): plakophilin 2 [K12642]
* MYL3 (128331796): myosin light chain 3 [K12749]
* 128330415: myosin light chain 4 [K12750]
* MYL5 (128342770): myosin regulatory light chain 5 [K12753]
* MYL7 (128333932): myosin regulatory light chain 7 [K12754]
* MYL9 (128324068): myosin regulatory light polypeptide 9 [K12755]
* MYL11 (128330627): myosin regulatory light chain 11 [K12758]
* ELN (128335820): elastin [K14211]
* FHL1 (128335508): four and a half LIM domains protein 1 [K14365]
* FHL2 (128350421): four and a half LIM domains protein 2 [K14380]
* SDC2 (128323689): syndecan-2 [K16336]
* SDC3 (128333267): syndecan 3 [K16337]
* SDC4 (128324364): syndecan 4 [K16338]
* THBS1 (128328019): thrombospondin-1 isoform X1 [K16857]
* FBLN1 (128326946): fibulin-1 isoform X1 [K17307]
* FBLN2 (128343988): LOW QUALITY PROTEIN: fibulin-2 [K17307]
* OBSCN (128330072): obscurin isoform X1 [K17531; EC 2.7.11.1]
* NEB (128328356): nebulin isoform X1 [K18267]
* SYNE1 (128343558): nesprin-1 [K19326]
* SYNE2 (128341185): nesprin-2 [K19346]
* SUN2 (128327953): SUN domain-containing protein 1/2 [K19347]
* SUN1 (128336484): SUN domain-containing protein 1/2 [K19347]
* LBR (128350113): delta(14)-sterol reductase LBR [K19532; EC 1.3.1.70]
* COL3A1 (128338692): collagen type III alpha [K19720]
* COL24A1 (128322947): collagen type V/XI/XXIV/XXVII, alpha [K19721]
* COL11A1 (128324508): collagen type V/XI/XXIV/XXVII, alpha [K19721]
* COL27A1 (128338829): collagen type V/XI/XXIV/XXVII, alpha [K19721]
* COL5A1 (128338883): collagen type V/XI/XXIV/XXVII, alpha [K19721]
* 128339079: collagen type V/XI/XXIV/XXVII, alpha [K19721]
* COL5A2 (128339278): collagen type V/XI/XXIV/XXVII, alpha [K19721]
* COL5A3 (128342409): collagen type V/XI/XXIV/XXVII, alpha [K19721]
* COL11A2 (128344982): collagen type V/XI/XXIV/XXVII, alpha [K19721]
* PDLIM7 (128344215): PDZ and LIM domain protein 5/6/7 [K19867]
* LDB3 (128350749): PDZ and LIM domain protein 5/6/7 [K19867]
* MYOT (128344248): myotilin isoform X1 [K19875]
* TCAP (128330747): telethonin [K19879]
* ACTN3 (128337073): alpha-actinin-3 [K21073]
* ACTN2 (128346629): alpha-actinin-2 isoform X1 [K21073]
* ANKRD1 (128350280): ankyrin repeat domain-containing protein 1 [K21433]
* ANKRD2 (128352168): ankyrin repeat domain-containing protein 2 isoform X1 [K21434]
* ANKRD23 (128333989): ankyrin repeat domain-containing protein 23 isoform X1 [K21438]
* SYNE3 (128340641): nesprin-3 [K21761]
* MYPN (128350366): myopalladin [K22028]
* LMOD1 (128322477): leiomodin [K22030]
* LMOD2 (128327868): leiomodin [K22030]
* LMOD3 (128345511): leiomodin [K22030]
* SSPN (128327482): sarcospan [K22194]
* FBN3 (128345827): fibrillin 2/3 [K23342]
* FBN2 (128347112): fibrillin 2/3 [K23342]
* PDLIM3 (128327715): PDZ and LIM domain protein 1/2/3/4 [K23353]
* PDLIM2 (128333496): PDZ and LIM domain protein 1/2/3/4 [K23353]
* PDLIM4 (128346355): PDZ and LIM domain protein 1/2/3/4 [K23353]
* PDLIM1 (128350361): PDZ and LIM domain protein 1/2/3/4 [K23353]
* SPTBN2 (128337072): spectrin beta, non-erythrocytic 2 [K23932]
* FMNL2 (128328572): formic-like protein [K23957]
* FMNL1 (128330374): formic-like protein [K23957]
* FMNL3 (128344191): formic-like protein [K23957]
* SNTA1 (128324828): alpha-syntrophin [K24063]
* SNTB1 (128323450): beta-syntrophin [K24064]
* SNTB2 (128334233): beta-syntrophin [K24064]
* SYNPO2 (128326319): synaptopodin-2 [K24066]
* FHL3 (128333164): four and a half LIM domains protein 3 [K24414]
* NRAP (128349201): nebulin-related-anchoring protein [K24421]
* MYBPH (128322314): myosin-binding protein H [K24494]
* MYOM1 (128322305): myomesin [K24495]
* MYOM3 (128333289): myomesin [K24495]
* MYOM2 (128340701): myomesin [K24495]
* NEBL (128329127): nebulette [K25865]
* DTNA (128322213): dystrobrevin alpha [K26998]
* SGCE (128328886): epsilon-sarcoglycan [K27061]
* SGCZ (128326614): zeta-sarcoglycan [K27062]
* XIRP1 (128330557): xin actin-binding repeat-containing protein [K27381]
* XIRP2 (128331240): xin actin-binding repeat-containing protein [K27381]
* CKM (128332844): creatine kinase M-type [K27382; EC 2.7.3.2]
* FLNC (128326324): filamin-C [K27393]
* TMEM43 (128342445): transmembrane protein 43 [K27488]
